Organism: Mycobacterium syngnathidarum. Proteins placed by automatic annotation (unreviewed entries).

Sub-pathway: 4-amino-2-methyl-5-diphosphomethylpyrimidine from 5-amino-1-(5-phospho-D-ribosyl)imidazole
Step 2 of 3: hydroxymethylpyrimidine kinase (EC 2.7.1.49); phosphooxymethylpyrimidine kinase (EC 2.7.4.7). Genes: BKG61_24770 (A0A1S1JV93)
  4-amino-5-hydroxymethyl-2-methylpyrimidine + ATP = 4-amino-2-methyl-5-(phosphooxymethyl)pyrimidine + ADP + H(+) [RHEA:23096]
  4-amino-2-methyl-5-(phosphooxymethyl)pyrimidine + ATP = 4-amino-2-methyl-5-(diphosphooxymethyl)pyrimidine + ADP [RHEA:19893]

Sub-pathway: thiamine phosphate from 4-amino-2-methyl-5-diphosphomethylpyrimidine and 4-methyl-5-(2-phosphoethyl)-thiazole
Step 1 of 1: thiamine phosphate synthase (EC 2.5.1.3). Genes: thiE (BKG61_25225, A0A1Q9WGM8)
  2-(2-carboxy-4-methylthiazol-5-yl)ethyl phosphate + 4-amino-2-methyl-5-(diphosphooxymethyl)pyrimidine + 2 H(+) = thiamine phosphate + CO2 + diphosphate [RHEA:47848]
  4-methyl-5-(2-phosphooxyethyl)-thiazole + 4-amino-2-methyl-5-(diphosphooxymethyl)pyrimidine + H(+) = thiamine phosphate + diphosphate [RHEA:22328]
  2-[(2R,5Z)-2-carboxy-4-methylthiazol-5(2H)-ylidene]ethyl phosphate + 4-amino-2-methyl-5-(diphosphooxymethyl)pyrimidine + 2 H(+) = thiamine phosphate + CO2 + diphosphate [RHEA:47844]

Sub-pathway: thiamine diphosphate from thiamine phosphate
Step 1 of 1: thiamine-phosphate kinase (EC 2.7.4.16). Genes: thiL (BKG61_14330, A0A1S1K4U0)
  thiamine phosphate + ATP = thiamine diphosphate + ADP [RHEA:15913]

Not placed at a step:
Member: pyridoxal kinase (EC 2.7.1.35). Genes: BKG61_12255 (A0A1S1K6M9)
  pyridoxal + ATP = pyridoxal 5'-phosphate + ADP + H(+) [RHEA:10224]
Member: glycine oxidase (EC 1.4.3.19). Genes: BKG61_25230 (A0A1Q9WGJ1)
  glycine + O2 + H2O = glyoxylate + H2O2 + NH4(+) [RHEA:11532]
Member: phosphomethylpyrimidine synthase (EC 4.1.99.17). Genes: thiC (BKG61_24765, A0A1S1JU85)
  5-amino-1-(5-phospho-beta-D-ribosyl)imidazole + S-adenosyl-L-methionine = 4-amino-2-methyl-5-(phosphooxymethyl)pyrimidine + CO + 5'-deoxyadenosine + formate + L-methionine + 3 H(+) [RHEA:24840]
Member: thiazole synthase (EC 2.8.1.10). Genes: thiG (BKG61_25240, A0A1Q9WGV0)
  [ThiS sulfur-carrier protein]-C-terminal-Gly-aminoethanethioate + 2-iminoacetate + 1-deoxy-D-xylulose 5-phosphate = [ThiS sulfur-carrier protein]-C-terminal Gly-Gly + 2-[(2R,5Z)-2-carboxy-4-methylthiazol-5(2H)-ylidene]ethyl phosphate + 2 H2O + H(+) [RHEA:26297]
Member: aminopyrimidine aminohydrolase (EC 3.5.99.2). Genes: BKG61_14870 (A0A1S1K467)
  4-amino-5-aminomethyl-2-methylpyrimidine + H2O = 4-amino-5-hydroxymethyl-2-methylpyrimidine + NH4(+) [RHEA:31799]
  thiamine + H2O = 5-(2-hydroxyethyl)-4-methylthiazole + 4-amino-5-hydroxymethyl-2-methylpyrimidine + H(+) [RHEA:17509]

Pathway: thiamine diphosphate biosynthesis (cofactor biosynthesis) in Mycobacterium syngnathidarum.
